Molybdopterin biosynthesis in Thermobispora bispora DSM 43833

Genome GCF_000092645.1 (Actinomycetota); 9 of 12 orthologous groups present.

- ModA, ABC-type molybdate transport system, periplasmic component (COG0725): TBIS_RS13340 (WP_013132924.1, 254 aa)
- MoaA, GTP 3',8-cyclase MoaA (COG2896; EC 4.1.99.22): TBIS_RS09640 (WP_013132192.1, 329 aa)
- MoaC, Molybdenum cofactor biosynthesis enzyme MoaC (COG0315; EC 4.6.1.17): TBIS_RS15835 (WP_083785354.1, 156 aa)
- MoaE, Molybdopterin synthase catalytic subunit MoaE (COG0314; EC 2.8.1.12): TBIS_RS14660 (WP_013133185.1, 141 aa)
- MoaD, Molybdopterin synthase sulfur carrier subunit MoaD (COG1977; EC 2.8.1.12): TBIS_RS02275 (WP_013130715.1, 82 aa), TBIS_RS04670 (WP_013131194.1, 92 aa), TBIS_RS16405 (WP_013133523.1, 92 aa)
- MobA, Molybdopterin-guanine dinucleotide biosynthesis protein A (COG0746; EC 2.7.7.77): TBIS_RS09635 (WP_013132191.1, 202 aa)
- ThiF, Molybdopterin biosynthesis adenylyltransferase (COG0476; EC 2.7.7.80): TBIS_RS01945 (WP_013130648.1, 372 aa), TBIS_RS14690 (WP_013133191.1, 354 aa), TBIS_RS14805 (WP_013133213.1, 392 aa)
- MoeA, Molybdopterin Mo-transferase (COG0303; EC 2.10.1.1): TBIS_RS15840 (WP_013133413.1, 394 aa)
- MoaB, Molybdopterin adenylyltransferase MoaB/MogA (COG0521; EC 2.7.7.75): TBIS_RS15830 (WP_013133411.1, 164 aa)
Not found in this genome: ModB (COG4149), ModC (COG4148), MobB (COG1763)
